Organism: Homo sapiens
Evidence: text mining, prediction, high-throughput screens or automatic expansion of pathway diagrams; not curated as such by hand

Text-mined or predicted regulation:
- Transcription factors without a cited paper, each regulates transcription of [this gene product]: CTCF, EGR1, MITF, STAT1 [PAZAR, DoRothEA confidence D]

Target: KLK4
Identifier: Q9Y5K2
Protein name: Kallikrein-4